ABC transporters - Formicincola oecophyllae
KEGG pathway swf02010
Organism: Formicincola oecophyllae (Prokaryotes > Bacteria > Alphaproteobacteria > Formicincola)
Genes are placed on KEGG's reference pathway by orthology. The organism may not use every step.
Class: Environmental Information Processing > Membrane transport

The ATP-binding cassette (ABC) transporters form one of the largest known protein families, and are widespread in bacteria, archaea, and eukaryotes. They couple ATP hydrolysis to active transport of a wide variety of substrates such as ions, sugars, lipids, sterols, peptides, proteins, and drugs. The structure of a prokaryotic ABC transporter usually consists of three components; typically two integral membrane proteins each having six transmembrane segments, two peripheral proteins that bind and hydrolyze ATP, and a periplasmic (or lipoprotein) substrate-binding protein. Many of the genes for the three components form operons as in fact observed in many bacterial and archaeal genomes. On the other hand, in a typical eukaryotic ABC transporter, the membrane spanning protein and the ATP-binding protein are fused, forming a multi-domain protein with the membrane-spanning domain (MSD) and the nucleotide-binding domain (NBD).

Interactions and regulation (reference wiring, genes placed by orthology)
Key: -> activation, -| inhibition, => induced expression, =| repressed expression, --- binding, -+- dissociation, ..> indirect effect, -/- lost interaction, ... state change.
Orthophosphate is linked to the complex of pstB + pstA + pstC + pstS (relation type not given)
Capsular polysaccharide is linked to the complex of E3E12_03465 [kpsM] + E3E12_03460 [kpsT] + E3E12_03470 [kpsE] (relation type not given)
Lipoprotein is linked to the complex of E3E12_00670 [lolD] + E3E12_00675 [lolC_E_F] (relation type not given)
Lipopolysaccharide is linked to the complex of lptB + E3E12_00150 [lptG]/E3E12_01545 [lptG] + E3E12_00145 [lptF]/E3E12_01540 [lptF] (relation type not given)
Heme is linked to the complex of ccmA + E3E12_05465 [ccmB] + E3E12_05640 [ccmC] (relation type not given)
D-Methionine is linked to the complex of E3E12_03080 [metN] + E3E12_03085 [metI] + E3E12_03070 [metQ]/E3E12_03075 [metQ] (relation type not given)
Phospholipid is linked to the complex of E3E12_00230 [mlaF]/E3E12_04510 [mlaF] + E3E12_00235 [mlaE]/E3E12_04515 [mlaE] + E3E12_05300 [mlaC]/E3E12_07360 [mlaC] + mlaD/E3E12_00225 [mlaD]/E3E12_00520 [mlaD] (relation type not given)

Genes
E3E12_05300: hypothetical protein [K07323]
E3E12_07360: ABC transporter substrate-binding protein [K07323]
E3E12_00225: MCE family protein [K02067]
E3E12_00520: MCE family protein [K02067]
mlaD (E3E12_03935): outer membrane lipid asymmetry maintenance protein MlaD [K02067]
E3E12_00235: ABC transporter permease [K02066]
E3E12_04515: ABC transporter permease [K02066]
E3E12_00230: ABC transporter ATP-binding protein [K02065]
E3E12_04510: ATP-binding cassette domain-containing protein [K02065]
pstS (E3E12_04535): phosphate ABC transporter substrate-binding protein PstS [K02040]
pstC (E3E12_03795): phosphate ABC transporter permease subunit PstC [K02037]
pstA (E3E12_03790): phosphate ABC transporter permease PstA [K02038]
pstB (E3E12_03785): phosphate ABC transporter ATP-binding protein PstB [K02036; EC 7.3.2.1]
E3E12_03070: MetQ/NlpA family ABC transporter substrate-binding protein [K02073]
E3E12_03075: MetQ/NlpA family ABC transporter substrate-binding protein [K02073]
E3E12_03085: ABC transporter permease [K02072]
E3E12_03080: ATP-binding cassette domain-containing protein [K02071]
E3E12_03470: capsule biosynthesis protein [K10107]
E3E12_03465: capsule biosynthesis protein [K09688]
E3E12_03460: ABC transporter ATP-binding protein [K09689; EC 7.6.2.12]
E3E12_00675: lipoprotein-releasing ABC transporter permease subunit [K09808]
E3E12_00670: ABC transporter ATP-binding protein [K09810; EC 7.6.2.-]
E3E12_05640: hypothetical protein [K02195]
E3E12_05465: hypothetical protein [K02194]
ccmA (E3E12_05470): heme ABC exporter ATP-binding protein CcmA [K02193; EC 7.6.2.5]
E3E12_00145: YjgP/YjgQ family permease [K07091]
E3E12_01540: LptF/LptG family permease [K07091]
E3E12_00150: LptF/LptG family permease [K11720]
E3E12_01545: LptF/LptG family permease [K11720]
lptB (E3E12_06555): LPS export ABC transporter ATP-binding protein [K06861; EC 7.5.2.5]
E3E12_01700: ABC transporter ATP-binding protein [K11085; EC 7.5.2.6]
cydC (E3E12_03040): thiol reductant ABC exporter subunit CydC [K16012]
cydD (E3E12_03035): thiol reductant ABC exporter subunit CydD [K16013]
